One subsystem of Gut microbiome atlas model msp_1340, a genome-scale metabolic model of unclassified Butyricimonas (metagenomic species pangenome msp_1340): 4 reactions.
The model file names no subsystems; reactions are grouped by the subsystem or pathway that their identifiers have in BiGG, VMH, KEGG or MetaCyc, so a group may be only a fragment of its pathway.

- H2O + 1,3,4,6-Tetrachloro-1,4-cyclohexadiene <=> H+ + Cl- + 2,4,5-Trichloro-2,5-cyclohexadiene-1-ol in the cytosol. 1,3,4,6-Tetrachloro-1,4-cyclohexadiene chlorohydrolase (EC 3.8.1.5), no gene assigned.
- H2O + 2,4,5-Trichloro-2,5-cyclohexadiene-1-ol <=> H+ + Cl- + 2,5-Dichloro-2,5-cyclohexadiene-1,4-diol in the cytosol. rxn03671 (EC 3.8.1.5), no gene assigned.
- H2O + beta-BHC <=> H+ + Cl- + beta-2,3,4,5,6-Pentachlorocyclohexanol in the cytosol. beta-hexachlorocyclohexane halidohydrolase (EC 3.8.1.5), no gene assigned.
- H2O + beta-2,3,4,5,6-Pentachlorocyclohexanol <=> H+ + Cl- + beta-2,3,5,6-Tetrachloro-1,4-cyclohexanediol in the cytosol. beta-2,3,4,5,6-Pentachlorocyclohexanol halidohydrolase (EC 3.8.1.5), no gene assigned.

Subsystem: Chlorocyclohexane and chlorobenzene degradation